Organism: Eucalyptus grandis
Source: MapMan bin assignment (MapMan 3, Phytozome 201)

Genes assigned to this bin (5):
EUGRSUZ_H00775, EUGRSUZ_J01354, EUGRSUZ_K02524, EUGRSUZ_E00946, EUGRSUZ_L01201

MapMan bin: protein > synthesis > ribosomal protein > prokaryotic > chloroplast > 30S subunit > S2
Identifier: 29.2.1.1.1.1.2
Parent bin: protein > synthesis > ribosomal protein > prokaryotic > chloroplast > 30S subunit
